Khdrbs2
Organism: Rattus norvegicus (translated from human by orthology)
Evidence: text mining, prediction, high-throughput screens or automatic expansion of pathway diagrams; not curated as such by hand
Identifier: Q920F3
Protein name: KH domain-containing, RNA-binding, signal transduction-associated protein 2

Text-mined or predicted regulation:
1. Transcription factors without a cited paper, each regulates transcription of Khdrbs2: A0A8I5ZMQ8, A6IHU9, Egr1, Foxa1, Prdm14, Spi1, Tal1, Zfp263 [PAZAR, DoRothEA confidence D]